Lj3g3v3752130 targets
Lotus japonicus, PlantRegMap

Method: promoter scan with the factor's binding motif, no further support

Genes with the motif in their promoter (718):
Lj0g3v0000629 Lj0g3v0002889 Lj0g3v0002919 Lj0g3v0003869 Lj0g3v0004889 Lj0g3v0005669 Lj0g3v0005699 Lj0g3v0007069 Lj0g3v0007719 Lj0g3v0012869 Lj0g3v0013109 Lj0g3v0013119 Lj0g3v0014299 Lj0g3v0014369 Lj0g3v0015069 Lj0g3v0016199 Lj0g3v0017199 Lj0g3v0017279 Lj0g3v0018299 Lj0g3v0018949 Lj0g3v0020659 Lj0g3v0021009 Lj0g3v0021879 Lj0g3v0022709 Lj0g3v0023379
Lj0g3v0023489 Lj0g3v0032039 Lj0g3v0032049 Lj0g3v0032839 Lj0g3v0032849 Lj0g3v0033419 Lj0g3v0033849 Lj0g3v0034029 Lj0g3v0034039 Lj0g3v0034449 Lj0g3v0037799 Lj0g3v0038049 Lj0g3v0039529 Lj0g3v0041349 Lj0g3v0042849 Lj0g3v0042859 Lj0g3v0043069 Lj0g3v0044849 Lj0g3v0044869 Lj0g3v0044879 Lj0g3v0044889 Lj0g3v0045499 Lj0g3v0047039 Lj0g3v0049079 Lj0g3v0050379
Lj0g3v0050399 Lj0g3v0056459 Lj0g3v0058249 Lj0g3v0058719 Lj0g3v0064979 Lj0g3v0066079 Lj0g3v0067139 Lj0g3v0067489 Lj0g3v0067899 Lj0g3v0070179 Lj0g3v0070329 Lj0g3v0074799 Lj0g3v0075589 Lj0g3v0077469 Lj0g3v0078559 Lj0g3v0078699 Lj0g3v0079619 Lj0g3v0081119 Lj0g3v0083769 Lj0g3v0084179 Lj0g3v0084689 Lj0g3v0086039 Lj0g3v0087169 Lj0g3v0088079 Lj0g3v0088529
Lj0g3v0090639 Lj0g3v0093099 Lj0g3v0094339 Lj0g3v0095409 Lj0g3v0098049 Lj0g3v0098549 Lj0g3v0098579 Lj0g3v0100129 Lj0g3v0111689 Lj0g3v0114819 Lj0g3v0115539 Lj0g3v0115739 Lj0g3v0116039 Lj0g3v0118059 Lj0g3v0118429 Lj0g3v0119039 Lj0g3v0119169 Lj0g3v0119179 Lj0g3v0119639 Lj0g3v0121749 Lj0g3v0121759 Lj0g3v0121789 Lj0g3v0122299 Lj0g3v0122729 Lj0g3v0124679
Lj0g3v0124789 Lj0g3v0125269 Lj0g3v0128619 Lj0g3v0131379 Lj0g3v0131589 Lj0g3v0132519 Lj0g3v0133819 Lj0g3v0134319 Lj0g3v0134329 Lj0g3v0136339 Lj0g3v0137539 Lj0g3v0138189 Lj0g3v0143119 Lj0g3v0143849 Lj0g3v0143999 Lj0g3v0144209 Lj0g3v0147409 Lj0g3v0147439 Lj0g3v0149999 Lj0g3v0150229 Lj0g3v0150859 Lj0g3v0151579 Lj0g3v0152969 Lj0g3v0153799 Lj0g3v0153889
Lj0g3v0154219 Lj0g3v0154439 Lj0g3v0154559 Lj0g3v0155129 Lj0g3v0156289 Lj0g3v0156559 Lj0g3v0157119 Lj0g3v0157169 Lj0g3v0157949 Lj0g3v0159789 Lj0g3v0161089 Lj0g3v0165339 Lj0g3v0165429 Lj0g3v0165539 Lj0g3v0166459 Lj0g3v0168059 Lj0g3v0170739 Lj0g3v0170749 Lj0g3v0170829 Lj0g3v0173739 Lj0g3v0175079 Lj0g3v0175889 Lj0g3v0175999 Lj0g3v0176069 Lj0g3v0177239
Lj0g3v0178099 Lj0g3v0178269 Lj0g3v0179209 Lj0g3v0179249 Lj0g3v0180369 Lj0g3v0181999 Lj0g3v0182159 Lj0g3v0186479 Lj0g3v0186849 Lj0g3v0191359 Lj0g3v0193179 Lj0g3v0193209 Lj0g3v0193389 Lj0g3v0193409 Lj0g3v0193699 Lj0g3v0195079 Lj0g3v0196079 Lj0g3v0200209 Lj0g3v0200749 Lj0g3v0201399 Lj0g3v0201409 Lj0g3v0211489 Lj0g3v0211499 Lj0g3v0211579 Lj0g3v0211819
Lj0g3v0212549 Lj0g3v0214409 Lj0g3v0215979 Lj0g3v0217709 Lj0g3v0219599 Lj0g3v0220479 Lj0g3v0222769 Lj0g3v0223329 Lj0g3v0224169 Lj0g3v0224659 Lj0g3v0225239 Lj0g3v0225499 Lj0g3v0225509 Lj0g3v0226069 Lj0g3v0228229 Lj0g3v0228239 Lj0g3v0228469 Lj0g3v0228869 Lj0g3v0228879 Lj0g3v0229139 Lj0g3v0229399 Lj0g3v0230199 Lj0g3v0234089 Lj0g3v0235099 Lj0g3v0235339
Lj0g3v0236689 Lj0g3v0237469 Lj0g3v0239059 Lj0g3v0239639 Lj0g3v0240129 Lj0g3v0240139 Lj0g3v0240149 Lj0g3v0241639 Lj0g3v0242999 Lj0g3v0244509 Lj0g3v0244699 Lj0g3v0247619 Lj0g3v0249189 Lj0g3v0249289 Lj0g3v0249379 Lj0g3v0250569 Lj0g3v0251239 Lj0g3v0251609 Lj0g3v0252269 Lj0g3v0252589 Lj0g3v0254449 Lj0g3v0256599 Lj0g3v0258059 Lj0g3v0259469 Lj0g3v0262459
Lj0g3v0262979 Lj0g3v0263039 Lj0g3v0263589 Lj0g3v0263609 Lj0g3v0263619 Lj0g3v0263629 Lj0g3v0264729 Lj0g3v0265519 Lj0g3v0265979 Lj0g3v0265999 Lj0g3v0267199 Lj0g3v0269649 Lj0g3v0270129 Lj0g3v0270139 Lj0g3v0272469 Lj0g3v0274989 Lj0g3v0275589 Lj0g3v0276989 Lj0g3v0279669 Lj0g3v0282399 Lj0g3v0282679 Lj0g3v0283009 Lj0g3v0283909 Lj0g3v0284689 Lj0g3v0285669
Lj0g3v0285679 Lj0g3v0287529 Lj0g3v0288199 Lj0g3v0288719 Lj1g3v0052090 Lj1g3v0129820 Lj1g3v0129830 Lj1g3v0318460 Lj1g3v0385400 Lj1g3v0410060 Lj1g3v0414840 Lj1g3v0415460 Lj1g3v0426480 Lj1g3v0464530 Lj1g3v0465680 Lj1g3v0579670 Lj1g3v0589930 Lj1g3v0604810 Lj1g3v0651910 Lj1g3v0652020 Lj1g3v0682740 Lj1g3v0725760 Lj1g3v0725770 Lj1g3v0765570 Lj1g3v0775660
Lj1g3v0913340 Lj1g3v0948580 Lj1g3v0982040 Lj1g3v0983060 Lj1g3v0984340 Lj1g3v1074630 Lj1g3v1079510 Lj1g3v1079520 Lj1g3v1079530 Lj1g3v1090950 Lj1g3v1091280 Lj1g3v1147560 Lj1g3v1183570 Lj1g3v1219080 Lj1g3v1479440 Lj1g3v1482900 Lj1g3v1527630 Lj1g3v1538690 Lj1g3v1584690 Lj1g3v1596970 Lj1g3v1596980 Lj1g3v1650230 Lj1g3v1651340 Lj1g3v1788040 Lj1g3v1788290
Lj1g3v1815520 Lj1g3v1930280 Lj1g3v1931410 Lj1g3v1991490 Lj1g3v2035130 Lj1g3v2036380 Lj1g3v2082110 Lj1g3v2095920 Lj1g3v2126150 Lj1g3v2183110 Lj1g3v2183130 Lj1g3v2312940 Lj1g3v2416500 Lj1g3v2416510 Lj1g3v2416520 Lj1g3v2446020 Lj1g3v2556390 Lj1g3v2582330 Lj1g3v2765510 Lj1g3v2842390 Lj1g3v2977080 Lj1g3v2977110 Lj1g3v3021120 Lj1g3v3021130 Lj1g3v3023850
Lj1g3v3053720 Lj1g3v3053810 Lj1g3v3218140 Lj1g3v3317450 Lj1g3v3358600 Lj1g3v3458480 Lj1g3v3641910 Lj1g3v3646420 Lj1g3v3690000 Lj1g3v3718120 Lj1g3v3753750 Lj1g3v3767200 Lj1g3v3918020 Lj1g3v3918110 Lj1g3v3974920 Lj1g3v4081850 Lj1g3v4081890 Lj1g3v4103600 Lj1g3v4139570 Lj1g3v4447000 Lj1g3v4447090 Lj1g3v4480280 Lj1g3v4515920 Lj1g3v4579270 Lj1g3v4580630
Lj1g3v4590700 Lj1g3v4590870 Lj1g3v4694310 Lj1g3v4697620 Lj1g3v4724820 Lj1g3v4753210 Lj1g3v4753390 Lj1g3v4804060 Lj1g3v4898020 Lj1g3v4917510 Lj1g3v4931360 Lj1g3v4955400 Lj1g3v4979980 Lj1g3v4979990 Lj1g3v4996170 Lj1g3v5034500 Lj2g3v0040420 Lj2g3v0040570 Lj2g3v0146740 Lj2g3v0194400 Lj2g3v0205750 Lj2g3v0276560 Lj2g3v0347270 Lj2g3v0371770 Lj2g3v0435500
Lj2g3v0462690 Lj2g3v0621430 Lj2g3v0632720 Lj2g3v0635030 Lj2g3v0635340 Lj2g3v0635560 Lj2g3v0690140 Lj2g3v0824730 Lj2g3v0878900 Lj2g3v0911730 Lj2g3v0914420 Lj2g3v0916140 Lj2g3v0921510 Lj2g3v0932760 Lj2g3v0932880 Lj2g3v1014460 Lj2g3v1068840 Lj2g3v1079520 Lj2g3v1155610 Lj2g3v1155620 Lj2g3v1182640 Lj2g3v1182820 Lj2g3v1182830 Lj2g3v1196540 Lj2g3v1242280
Lj2g3v1277380 Lj2g3v1338880 Lj2g3v1367130 Lj2g3v1368240 Lj2g3v1414910 Lj2g3v1436960 Lj2g3v1451850 Lj2g3v1455090 Lj2g3v1455420 Lj2g3v1455440 Lj2g3v1455450 Lj2g3v1472960 Lj2g3v1472970 Lj2g3v1496130 Lj2g3v1509460 Lj2g3v1550220 Lj2g3v1670890 Lj2g3v1695350 Lj2g3v1695360 Lj2g3v1695370 Lj2g3v1707550 Lj2g3v1758500 Lj2g3v1828720 Lj2g3v1873560 Lj2g3v1968390
Lj2g3v1984710 Lj2g3v1988880 Lj2g3v2001680 Lj2g3v2002690 Lj2g3v2088000 Lj2g3v2088350 Lj2g3v2125700 Lj2g3v2125710 Lj2g3v2256410 Lj2g3v2470450 Lj2g3v2485570 Lj2g3v2485710 Lj2g3v2495730 Lj2g3v2645140 Lj2g3v2661490 Lj2g3v2771210 Lj2g3v2817750 Lj2g3v2876160 Lj2g3v2902470 Lj2g3v2902480 Lj2g3v3319430 Lj2g3v3337570 Lj2g3v3337590 Lj3g3v0043080 Lj3g3v0044310
Lj3g3v0324600 Lj3g3v0397270 Lj3g3v0422690 Lj3g3v0428500 Lj3g3v0478000 Lj3g3v0566050 Lj3g3v0566060 Lj3g3v0597300 Lj3g3v0614840 Lj3g3v0668980 Lj3g3v0669000 Lj3g3v0681400 Lj3g3v0681410 Lj3g3v0681520 Lj3g3v0681530 Lj3g3v0719830 Lj3g3v0744780 Lj3g3v0824680 Lj3g3v0948500 Lj3g3v0965420 Lj3g3v0965830 Lj3g3v1146000 Lj3g3v1339020 Lj3g3v1475820 Lj3g3v1527640
Lj3g3v1541390 Lj3g3v1631740 Lj3g3v1631760 Lj3g3v1652430 Lj3g3v1666000 Lj3g3v1770790 Lj3g3v1776240 Lj3g3v1776250 Lj3g3v1788850 Lj3g3v1855730 Lj3g3v1876270 Lj3g3v1896460 Lj3g3v1983560 Lj3g3v2168430 Lj3g3v2188120 Lj3g3v2315500 Lj3g3v2315550 Lj3g3v2316660 Lj3g3v2427430 Lj3g3v2466470 Lj3g3v2517780 Lj3g3v2517790 Lj3g3v2531230 Lj3g3v2576120 Lj3g3v2660970
Lj3g3v2661160 Lj3g3v2661170 Lj3g3v2661180 Lj3g3v2661210 Lj3g3v2661910 Lj3g3v2661920 Lj3g3v2661930 Lj3g3v2693120 Lj3g3v2708770 Lj3g3v2733940 Lj3g3v2746120 Lj3g3v2768240 Lj3g3v2809160 Lj3g3v2809170 Lj3g3v2982850 Lj3g3v2991320 Lj3g3v2995790 Lj3g3v3033270 Lj3g3v3087260 Lj3g3v3087270 Lj3g3v3326030 Lj3g3v3336220 Lj3g3v3337390 Lj3g3v3360870 Lj3g3v3376150
Lj3g3v3376160 Lj3g3v3557060 Lj3g3v3599410 Lj3g3v3639110 Lj3g3v3639350 Lj3g3v3737680 Lj3g3v3752220 Lj4g3v0109400 Lj4g3v0109490 Lj4g3v0151520 Lj4g3v0153860 Lj4g3v0166100 Lj4g3v0188690 Lj4g3v0200070 Lj4g3v0335750 Lj4g3v0445460 Lj4g3v0472860 Lj4g3v0473340 Lj4g3v0484010 Lj4g3v0484230 Lj4g3v0484240 Lj4g3v0484290 Lj4g3v0496800 Lj4g3v0575460 Lj4g3v0575470
Lj4g3v0575480 Lj4g3v0575490 Lj4g3v0598850 Lj4g3v0631010 Lj4g3v0643910 Lj4g3v0654850 Lj4g3v0668330 Lj4g3v0709680 Lj4g3v0758130 Lj4g3v0768640 Lj4g3v0793250 Lj4g3v0793260 Lj4g3v0987800 Lj4g3v1037720 Lj4g3v1107490 Lj4g3v1108110 Lj4g3v1108130 Lj4g3v1154200 Lj4g3v1154210 Lj4g3v1155570 Lj4g3v1215010 Lj4g3v1316180 Lj4g3v1329280 Lj4g3v1329430 Lj4g3v1329650
Lj4g3v1330140 Lj4g3v1330350 Lj4g3v1330550 Lj4g3v1332820 Lj4g3v1335520 Lj4g3v1388330 Lj4g3v1440900 Lj4g3v1512530 Lj4g3v1535160 Lj4g3v1559440 Lj4g3v1604460 Lj4g3v1802460 Lj4g3v1970880 Lj4g3v2016170 Lj4g3v2023750 Lj4g3v2092570 Lj4g3v2120600 Lj4g3v2134990 Lj4g3v2214890 Lj4g3v2215400 Lj4g3v2267650 Lj4g3v2314740 Lj4g3v2376130 Lj4g3v2405400 Lj4g3v2580380
Lj4g3v2604060 Lj4g3v2604070 Lj4g3v2628810 Lj4g3v2692400 Lj4g3v2728280 Lj4g3v2881980 Lj4g3v2962380 Lj4g3v2963520 Lj4g3v2991200 Lj4g3v3002530 Lj4g3v3014500 Lj4g3v3099600 Lj4g3v3114550 Lj5g3v0034260 Lj5g3v0091580 Lj5g3v0196790 Lj5g3v0243320 Lj5g3v0296260 Lj5g3v0296270 Lj5g3v0471500 Lj5g3v0508180 Lj5g3v0529250 Lj5g3v0540000 Lj5g3v0586580 Lj5g3v0614520
Lj5g3v0616110 Lj5g3v0747110 Lj5g3v0769310 Lj5g3v0769400 Lj5g3v0875930 Lj5g3v0900760 Lj5g3v0900770 Lj5g3v0931470 Lj5g3v0941930 Lj5g3v0962450 Lj5g3v0962730 Lj5g3v1003610 Lj5g3v1004150 Lj5g3v1004180 Lj5g3v1004230 Lj5g3v1015250 Lj5g3v1015730 Lj5g3v1117140 Lj5g3v1129530 Lj5g3v1176860 Lj5g3v1190130 Lj5g3v1208210 Lj5g3v1314620 Lj5g3v1314630 Lj5g3v1401610
Lj5g3v1427730 Lj5g3v1497970 Lj5g3v1498150 Lj5g3v1697640 Lj5g3v1772520 Lj5g3v1774830 Lj5g3v1774840 Lj5g3v1777190 Lj5g3v1873030 Lj5g3v1875190 Lj5g3v1999150 Lj5g3v2013670 Lj5g3v2013680 Lj5g3v2056230 Lj5g3v2060620 Lj5g3v2111970 Lj5g3v2112240 Lj5g3v2152690 Lj5g3v2152700 Lj5g3v2179860 Lj5g3v2220330 Lj5g3v2260730 Lj5g3v2297930 Lj5g3v2298060 Lj6g3v0002300
Lj6g3v0028820 Lj6g3v0040230 Lj6g3v0110760 Lj6g3v0156100 Lj6g3v0524100 Lj6g3v0859020 Lj6g3v0920010 Lj6g3v0925840 Lj6g3v0926970 Lj6g3v1018330 Lj6g3v1048900 Lj6g3v1078340 Lj6g3v1088720 Lj6g3v1088740 Lj6g3v1104980 Lj6g3v1149690 Lj6g3v1211840 Lj6g3v1372000 Lj6g3v1491440 Lj6g3v1618190 Lj6g3v1692680 Lj6g3v1721620 Lj6g3v1752920 Lj6g3v1812120 Lj6g3v1825330
Lj6g3v1849470 Lj6g3v1878780 Lj6g3v1878790 Lj6g3v1878800 Lj6g3v1914600 Lj6g3v1929390 Lj6g3v1931810 Lj6g3v1949680 Lj6g3v1949690 Lj6g3v2006500 Lj6g3v2006650 Lj6g3v2042990 Lj6g3v2043000 Lj6g3v2044440 Lj6g3v2117930 Lj6g3v2273260 Lj6g3v2274740 Ljmitog3v0000690
